One subsystem of KBase model GCF_000828855.1, a genome-scale metabolic model of Metamycoplasma canadense: 5 reactions.
The model file names no subsystems; reactions are grouped by the subsystem or pathway that their identifiers have in BiGG, VMH, KEGG or MetaCyc, so a group may be only a fragment of its pathway.

- Pyruvate + L-Glutamate + H+ + Anthranilate -> L-Glutamine + Chorismate in the cytosol. Chorismate pyruvate-lyase (amino-accepting) (EC 4.1.3.27), no gene assigned. KEGG R00986.
- H2O + Phosphoenolpyruvate + D-Erythrose4-phosphate -> Phosphate + DAHP in the cytosol. Phosphoenolpyruvate:D-erythrose-4-phosphate C-(1-carboxyvinyl)transferase (phosphate hydrolysing, 2-carboxy-2-oxoethyl-forming) (EC 2.5.1.54, 4.1.2.15), no gene assigned. KEGG R01826.
- DAHP -> Phosphate + 5-Dehydroquinate in the cytosol. 2-Dehydro-3-deoxy-D-arabino-heptonate 7-phosphate phosphate-lyase (cyclyzing) (EC 4.2.3.4), no gene assigned. KEGG R03083.
- 5-Dehydroquinate -> H2O + 3-Dehydroshikimate in the cytosol. 3-Dehydroquinate hydro-lyase (EC 4.2.1.10), no gene assigned. KEGG R03084.
- 3-Dehydroshikimate -> H2O + Protocatechuate in the cytosol. 3-Dehydroshikimate hydro-lyase (EC 4.2.1.118), no gene assigned. KEGG R01627.

Subsystem: Phenylalanine, tyrosine and tryptophan biosynthesis